MapMan bin: Vesicle trafficking > post-Golgi trafficking > target membrane fusion > membrane fusion complexes > Qc-type SNARE components > SYP6-group component
Species: Olea europaea
Database: MapMan bin assignment (PLAZA 5.0)
Identifier: 22.3.5.1.4.2
Parent bin: Vesicle trafficking > post-Golgi trafficking > target membrane fusion > membrane fusion complexes > Qc-type SNARE components

Genes assigned to this bin (2):
- Oeu018052.1
- Oeu039254.1
